# Methane metabolism - Salinivibrio proteolyticus
KEGG pathway spro00680
Organism: Salinivibrio proteolyticus (Prokaryotes > Bacteria > other Gammaproteobacteria > Salinivibrio)
Genes are placed on KEGG's reference pathway by orthology. The organism may not use every step.
Class: Metabolism > Energy metabolism

Methane is metabolized principally by methanotrophs and methanogens in the global carbon cycle. Methanotrophs consume methane as the only source of carbon, while methanogens produce methane as a metabolic byproduct. Methylotrophs, which are microorganisms that can obtain energy for growth by oxidizing one-carbon compounds, such as methanol and methane, are situated between methanotrophs and methanogens. Methanogens can obtain energy for growth by converting a limited number of substrates to methane under anaerobic conditions. Three types of methanogenic pathways are known: CO2 to methane, methanol to methane, and acetate to methane. Methanogens use 2-mercaptoethanesulfonate (CoM; coenzyme M) as the terminal methyl carrier in methanogenesis and have four enzymes for CoM biosynthesis. Coenzyme B-Coenzyme M heterodisulfide reductase (Hdr), requiring for the final reaction steps of methanogenic pathway, is divided into two types: cytoplasmic HdrABC in most methanogens and membrane-bound HdrED in Methanosarcina species. In methanotrophs and methyltrophs methane is oxidized to form formaldehyde, which is at the diverging point for further oxidation to CO2 for energy source and assimilation for biosynthesis. There are three pathways that convert formaldehyde to C2 or C3 compounds: serine pathway, ribulose monophosphate pathway, and xylulose monophosphate pathway. The first two pathways are found in prokaryotes and the third is found in yeast. As a special case of methylotrophs, various amines can be used as carbon sources in trimethylamine metabolism.

Serine biosynthesis, glycerate-3P => serine (module M00020, complete in this genome)
Step 1: 3-Phospho-D-glycerate => 3-Phosphonooxypyruvate. 3-Phospho-D-glycerate + NAD+ <=> 3-Phosphonooxypyruvate + NADH + H+ (R01513, EC 1.1.1.95). Catalysed by D-3-phosphoglycerate dehydrogenase / 2-oxoglutarate reductase: serA (N7E60_02790).
Step 2: 3-Phosphonooxypyruvate => O-Phospho-L-serine. O-Phospho-L-serine + 2-Oxoglutarate <=> 3-Phosphonooxypyruvate + L-Glutamate (R04173, EC 2.6.1.52). Catalysed by phosphoserine aminotransferase: serC (N7E60_05460).
Step 3: O-Phospho-L-serine => L-Serine. O-Phospho-L-serine + H2O <=> L-Serine + Orthophosphate (R00582, EC 3.1.3.3). Catalysed by phosphoserine phosphatase: serB (N7E60_11530).

Formaldehyde assimilation, serine pathway (module M00346, partly present)
Step 1: Glycine => L-Serine. 5,10-Methylenetetrahydrofolate + Glycine + H2O <=> Tetrahydrofolate + L-Serine (R00945, EC 2.1.2.1). Catalysed by glycine hydroxymethyltransferase: N7E60_10990, N7E60_17015.
Step 2: L-Serine => Hydroxypyruvate. L-Serine + Glyoxylate <=> Hydroxypyruvate + Glycine (R00588, EC 2.6.1.45). Catalysed by alanine-glyoxylate transaminase / serine-glyoxylate transaminase / serine-pyruvate transaminase: N7E60_01695.
Step 3: Hydroxypyruvate => D-Glycerate. D-Glycerate + NAD+ <=> Hydroxypyruvate + NADH + H+ (R01388, EC 1.1.1.29). Catalysed by glycerate dehydrogenase: N7E60_12360.
Step 4: D-Glycerate => 2-Phospho-D-glycerate. Reaction R08572. No gene is listed for this step.
Step 5: 2-Phospho-D-glycerate <=> Phosphoenolpyruvate. 2-Phospho-D-glycerate <=> Phosphoenolpyruvate + H2O (R00658, EC 4.2.1.11). Catalysed by enolase 1/2/3: eno (N7E60_02960).
Step 6: Phosphoenolpyruvate => Oxaloacetate. Orthophosphate + Oxaloacetate <=> H2O + Phosphoenolpyruvate + CO2 (R00345, EC 4.1.1.31). Catalysed by phosphoenolpyruvate carboxylase: ppc (N7E60_01160).
Step 7: Oxaloacetate => (S)-Malate. (S)-Malate + NAD+ <=> Oxaloacetate + NADH + H+ (R00342, EC 1.1.1.37). Catalysed by malate dehydrogenase: mdh (N7E60_12435).
Step 8: (S)-Malate => L-Malyl-CoA. Reaction R01256. No gene is listed for this step.
Step 9: L-Malyl-CoA => Glyoxylate. Reaction R00473. No gene is listed for this step.
Step 10: Glyoxylate => Glycine. Reaction R00588 (N7E60_01695), as in step 2 of module M00346.

Formaldehyde assimilation, xylulose monophosphate pathway (module M00344, partly present)
Step 1: Formaldehyde => Glycerone. Reaction R01440. No gene is listed for this step.
Step 2: Glycerone => Glycerone phosphate. Reaction R01011. No gene is listed for this step.
Step 3: Glycerone phosphate <=> D-Fructose 1,6-bisphosphate. D-Fructose 1,6-bisphosphate <=> Glycerone phosphate + D-Glyceraldehyde 3-phosphate (R01068, EC 4.1.2.13). Catalysed by fructose-bisphosphate aldolase, class II: fbaA (N7E60_11930).
Step 4: D-Fructose 1,6-bisphosphate => D-Fructose 6-phosphate. D-Fructose 1,6-bisphosphate + H2O <=> D-Fructose 6-phosphate + Orthophosphate (R00762, EC 3.1.3.11). Catalysed by fructose-1,6-bisphosphatase II: glpX (N7E60_01075); fructose-1,6-bisphosphatase I: fbp (N7E60_12465).

Further reactions
* Acetate <=> Acetyl phosphate. ATP + Acetate <=> ADP + Acetyl phosphate (R00315, EC 2.7.2.1). Catalysed by acetate kinase: N7E60_04390, N7E60_14115, N7E60_16895.
* Acetyl phosphate <=> Acetyl-CoA. Acetyl-CoA + Orthophosphate <=> CoA + Acetyl phosphate (R00230, EC 2.3.1.8). Catalysed by phosphate acetyltransferase: N7E60_14120; phosphate acetyltransferase: pta (N7E60_04385).
* Acetate <=> Acetyl-CoA. ATP + Acetate + CoA <=> AMP + Diphosphate + Acetyl-CoA (R00235, EC 6.2.1.1). Catalysed by acetyl-CoA synthetase: acs (N7E60_13075).
* (2R)-3-Sulfolactate => 3-Sulfopyruvate. (2R)-3-Sulfolactate + NAD+ <=> 3-Sulfopyruvate + NADH + H+ (R07136, EC 1.1.1.37). Catalysed by malate dehydrogenase: mdh.
* D-Fructose 6-phosphate => D-Fructose 1,6-bisphosphate. ATP + D-Fructose 6-phosphate <=> ADP + D-Fructose 1,6-bisphosphate (R00756, EC 2.7.1.11). Catalysed by 6-phosphofructokinase 1: pfkA (N7E60_01020).
* L-Serine => 5,10-Methylenetetrahydromethanopterin. L-Serine + 5,6,7,8-Tetrahydromethanopterin <=> 5,10-Methylenetetrahydromethanopterin + Glycine + H2O (R09099, EC 2.1.2.1). Catalysed by glycine hydroxymethyltransferase: N7E60_10990, N7E60_17015.
* 2-Phospho-D-glycerate <=> 3-Phospho-D-glycerate (R01518, EC 5.4.2.12). Catalysed by 2,3-bisphosphoglycerate-independent phosphoglycerate mutase: gpmM (N7E60_00995).
* S-(Hydroxymethyl)glutathione => S-Formylglutathione. S-(Hydroxymethyl)glutathione + NAD+ <=> S-Formylglutathione + NADH + H+ (R06983, EC 1.1.1.284). Catalysed by S-(hydroxymethyl)glutathione dehydrogenase / alcohol dehydrogenase: N7E60_16840.
* S-Formylglutathione => Formate. S-Formylglutathione + H2O <=> Formate + Glutathione (R00527, EC 3.1.2.12). Catalysed by S-formylglutathione hydrolase: fghA (N7E60_16835).

Modules complete in this genome
* Serine biosynthesis, glycerate-3P => serine (M00020)
